Organism: Glycomyces buryatensis. Proteins placed by automatic annotation (unreviewed entries).

Sub-pathway: 3,4-dihydroxybenzoate from 3-dehydroquinate
Step 2 of 2: 3-dehydroshikimate dehydratase (EC 4.2.1.118). Genes: FAB82_21540 (A0A4S8PXN7)
  3-dehydroshikimate = 3,4-dihydroxybenzoate + H2O [RHEA:24848]

Pathway: 3,4-dihydroxybenzoate biosynthesis (aromatic compound metabolism) in Glycomyces buryatensis.
